Valine, leucine and isoleucine biosynthesis in Drancourtella sp. An12 & An57 (metagenomic species pangenome msp_1250)
Subsystem of Gut microbiome atlas model msp_1250, a genome-scale metabolic model of Drancourtella sp. An12 & An57 (metagenomic species pangenome msp_1250). It holds 11 reactions.
The model file names no subsystems; reactions are grouped by the subsystem or pathway that their identifiers have in BiGG, VMH, KEGG or MetaCyc, so a group may be only a fragment of its pathway.

1. 3-Carboxy-3-hydroxy-4-methylpentanoate 3-methyl-2-oxobutanoate-lyase (rxn00902), EC 2.3.3.13, 4.1.3.12
   H2O + Acetyl-CoA + 3-Methyl-2-oxobutanoate → CoA + H+ + 2-Isopropylmalate  (cytosol)

2. 2-Isopropylmalate hydro-lyase (rxn02789), EC 4.2.1.33
   2-Isopropylmalate ⇌ H2O + 2-Isopropylmaleate  (cytosol)

3. 3-Isopropylmalate hydro-lyase (rxn02811), EC 4.2.1.33
   3-Isopropylmalate ⇌ H2O + 2-Isopropylmaleate  (cytosol)

4. (R)-2,3-Dihydroxy-3-methylbutanoate:NADP+ oxidoreductase (rxn03068), EC 1.1.1.86
   NADPH + H+ + 2-Oxo-3-hydroxyisovalerate → NADP + 2,3-Dihydroxy-isovalerate  (cytosol)

5. rxn05109, EC 2.3.3.-, 2.3.1.182
   H2O + Pyruvate + Acetyl-CoA → CoA + H+ + D-Citramalate  (cytosol)

6. (R)-2-Methylmalate hydro-lyase (rxn02749), EC 4.2.1.35
   D-Citramalate ⇌ H2O + Citraconate  (cytosol)

7. rxn02751
   H2O + Citraconate ⇌ D-erythro-3-Methylmalate  (cytosol)

8. 2-aceto-2-hydroxybutanoate synthase (rxn08043), EC 4.1.3.18
   Pyruvate + H+ + 2-Oxobutyrate → CO2 + 2-Aceto-2-hydroxybutanoate  (cytosol)

9. (S)-2-Aceto-2-hydroxybutanoate:NADP+ oxidoreductase (isomerizing) (rxn03436), EC 1.1.1.86, 5.4.99.3
   2-Aceto-2-hydroxybutanoate ⇌ (R)-3-Hydroxy-3-methyl-2-oxopentanoate  (cytosol)

10. (R)-2,3-Dihydroxy-3-methylpentanoate:NADP+ oxidoreductase (rxn03435), EC 1.1.1.86
   NADPH + H+ + (R)-3-Hydroxy-3-methyl-2-oxopentanoate → NADP + 2,3-Dihydroxy-3-methylvalerate  (cytosol)

11. (R)-2,3-Dihydroxy-3-methylpentanoate hydro-lyase (rxn03437), EC 4.2.1.9
   2,3-Dihydroxy-3-methylvalerate → H2O + 3MOP  (cytosol)